RNA processing > organelle machinery > RNA modification > C-to-U RNA editing > PPR-type RNA editing factor activities > RNA editing factor (MEF12)
Coffea canephora, MapMan bin assignment (PLAZA 5.0)

Identifier: 16.11.3.3.4.10
Parent bin: RNA processing > organelle machinery > RNA modification > C-to-U RNA editing > PPR-type RNA editing factor activities

Genes assigned to this bin (1):
- Cc10_g12890
